A KEGG organism pathway
Organism: Myotis daubentonii (Daubenton's bat) (Eukaryotes > Animals > Mammals > Chiroptera)
Genes are placed on KEGG's reference pathway by orthology. The organism may not use every step.

Interactions and regulation (reference wiring, genes placed by orthology):
* RET group (RET, CCDC6, NCOA4, 132237244 [NCOA4]) acts indirectly on HRAS/KRAS/NRAS.
* HRAS/KRAS/NRAS activates BRAF.
* BRAF activates MAP2K1/MAP2K2 by phosphorylation.
* MAP2K1/MAP2K2 activates MAPK1/MAPK3 by phosphorylation.
* NTRK1 group (NTRK1, TPM3, TPR, TFG, 132225084 [TPM3]) acts indirectly on HRAS/KRAS/NRAS.
* PPARG/PAX8 binds RXRA/RXRB/RXRG.
* TP53 has lost its interaction with CDKN1A, GADD45G/GADD45A/GADD45B, BAX, BAK1, DDB2 and POLK.
* CTNNB1 dissociates from CDH1.
* CTNNB1 activates TCF7 group (TCF7, TCF7L1, TCF7L2, LEF1).
* TCF7 group induces expression of MYC and CCND1.

Genes:
* CTNNB1 (132215742): catenin beta-1 isoform X1 [K02105]
* BAX (132216620): apoptosis regulator BAX [K02159]
* TCF7 (132235660): transcription factor 7 isoform X1 [K02620]
* HRAS (132241831): GTPase HRas isoform X1 [K02833]
* NTRK1 (132220304): high affinity nerve growth factor receptor [K03176; EC 2.7.10.1]
* POLK (132233524): DNA polymerase kappa [K03511; EC 2.7.7.7]
* BRAF (132242840): serine/threonine-protein kinase B-raf isoform X1 [K04365; EC 2.7.11.1]
* MAP2K1 (132235370): dual specificity mitogen-activated protein kinase kinase 1 [K04368; EC 2.7.12.2]
* MAP2K2 (132235183): dual specificity mitogen-activated protein kinase kinase 2 isoform X1 [K04369; EC 2.7.12.2]
* MAPK1 (132222289): mitogen-activated protein kinase 1 [K04371; EC 2.7.11.24]
* MAPK3 (132232782): mitogen-activated protein kinase 3 [K04371; EC 2.7.11.24]
* MYC (132219747): myc proto-oncogene protein [K04377]
* GADD45G (132211797): growth arrest and DNA damage-inducible protein GADD45 gamma [K04402]
* GADD45A (132230960): growth arrest and DNA damage-inducible protein GADD45 alpha isoform X1 [K04402]
* GADD45B (132235230): growth arrest and DNA damage-inducible protein GADD45 beta [K04402]
* TP53 (132218058): cellular tumor antigen p53 isoform X1 [K04451]
* TCF7L1 (132213149): transcription factor 7-like 1 isoform X1 [K04490]
* TCF7L2 (132214342): transcription factor 7-like 2 isoform X1 [K04491]
* LEF1 (132214590): lymphoid enhancer-binding factor 1 isoform X1 [K04492]
* CCND1 (132241301): G1/S-specific cyclin-D1 isoform X1 [K04503]
* RET (132214757): proto-oncogene tyrosine-protein kinase receptor Ret isoform X1 [K05126; EC 2.7.10.1]
* CDH1 (132217424): cadherin-1 isoform X1 [K05689]
* CDKN1A (132237414): cyclin-dependent kinase inhibitor 1 [K06625]
* KRAS (132227384): GTPase KRas isoform X1 [K07827]
* NRAS (132221210): GTPase NRas [K07828]
* RXRA (132212548): retinoid X receptor alpha [K08524]
* RXRB (132237480): retinoid X receptor beta [K08525]
* RXRG (132220657): retinoid X receptor gamma [K08526]
* PPARG (132215431): peroxisome proliferator-activated receptor gamma isoform X1 [K08530]
* CCDC6 (132214940): coiled-coil domain-containing protein 6 [K09288]
* NCOA4 (132214729): nuclear receptor coactivator 4 [K09289]
* 132237244: nuclear receptor coactivator 4 [K09289]
* TPM3 (132220970): tropomyosin 3 [K09290]
* 132225084: tropomyosin 3 [K09290]
* TPR (132221284): (RefSeq) nucleoprotein TPR isoform X1 [K09291]
* TFG (132230470): protein TFG [K09292]
* PAX8 (132213114): paired box protein 8 [K09293]
* DDB2 (132241202): DNA damage-binding protein 2 [K10140]
* BAK1 (132237459): Bcl-2 homologous antagonist/killer [K14021]

Name of this pathway: Thyroid cancer - Myotis daubentonii (Daubenton's bat)
KEGG pathway mdt05216
Class: Human Diseases > Cancer: specific types

Thyroid cancer is the most common endocrine malignancy and accounts for the majority of endocrine cancer- related deaths each year. More than 95% of thyroid carcinomas are derived from follicular cells. Their behavior varies from the indolent growing, well-differentiated papillary and follicular carcinomas (PTC and FTC, respectively) to the extremely aggressive undifferentiated carcinoma (UC). Somatic rearrangements of RET and TRK are almost exclusively found in PTC and may be found in early stages. The most distinctive molecular features of FTC are the prominence of aneuploidy and the high prevalence of RAS mutations and PAX8-PPAR{gamma} rearrangements. p53 seems to play a crucial role in the dedifferentiation process of thyroid carcinoma.
